2259134.3 (emmamglass/PATHGENN): Fatty acid biosynthesis
Organism: Sutterella megalosphaeroides
42 reactions and 22 genes.
The model file names no subsystems; reactions are grouped by the subsystem or pathway that their identifiers have in BiGG, VMH, KEGG or MetaCyc, so a group may be only a fragment of its pathway.
Gene identifiers with a prefix, such as sutt:SUTMEG_04330, appear to be sequence matches in KEGG and can belong to other species.

- Acetyl-CoA + H2CO3 + ATP → Malonyl-CoA + ADP + Phosphate + H+ in the cytosol. ACCOACr (EC 6.4.1.2), encoded by sutt:SUTMEG_04330 or sutt:SUTMEG_04320 or sutt:SUTMEG_17920 or sutt:SUTMEG_10940.
- H+ + Malonyl-CoA + ACP ⇌ Malonyl-acyl-carrierprotein- + CoA in the cytosol. FabD (EC 2.3.1.39, 2.3.1.85, 2.3.1.86), encoded by sutt:SUTMEG_18920.
- Butyryl-ACP + Malonyl-acyl-carrierprotein- ⇌ CO2 + 3-Oxohexanoyl-[acp] + ACP in the cytosol. 3-oxo-hexanoyl-[acyl-carrier protein] synthase (EC 2.3.1.179, 2.3.1.180, 2.3.1.41), encoded by sutt:SUTMEG_12710 or sutt:SUTMEG_18890 or aok:A3BBH6_12050 or sutt:SUTMEG_12690.
- D-3-Hydroxyhexanoyl-[acp] + NADP ⇌ 3-Oxohexanoyl-[acp] + NADPH in the cytosol. 3-Hydroxyhexanoyl-[Acyl-Carrier Protein] Reductase (EC 1.1.1.100, 2.3.1.85, 2.3.1.86), encoded by sutt:SUTMEG_12700 or sutt:SUTMEG_18910.
- H2O + Octanoyl-ACP ⇌ octanoate + H+ + ACP in the cytosol. Fatty-Acyl-Acp Hydrolase (N-C8:0) (EC 3.1.2.-, 3.1.2.14), encoded by afw:Anae109_0343.
- H2O + Decanoyl-ACP ⇌ Decanoate + H+ + ACP in the cytosol. Fatty-Acyl-Acp Hydrolase (N-C10:0) (EC 3.1.2.-, 3.1.2.14), encoded by afw:Anae109_0343.
- H2O + Dodecanoyl-ACP ⇌ ddca + H+ + ACP in the cytosol. 3.1.2.21-RXN (EC 3.1.2.14), encoded by afw:Anae109_0343.
- Myristoyl-ACP + Malonyl-acyl-carrierprotein- ⇌ CO2 + 3-oxohexadecanoyl-acp + ACP in the cytosol. 3-oxoacyl-[acyl-carrier-protein] synthase (EC 2.3.1.179, 2.3.1.180, 2.3.1.41), encoded by sutt:SUTMEG_12710 or sutt:SUTMEG_18890 or aok:A3BBH6_12050 or sutt:SUTMEG_12690.
- R-3-hydroxypalmitoyl-acyl-carrierprotein- + NADP + 2 H+ ⇌ 3-oxohexadecanoyl-acp + NADPH in the cytosol. (3R)-3-Hydroxypalmitoyl-[acyl-carrier-protein]:NADP+ oxidoreductase (EC 1.1.1.100, 2.3.1.85, 2.3.1.86), encoded by sutt:SUTMEG_12700 or sutt:SUTMEG_18910.
- Octanoyl-ACP + Malonyl-acyl-carrierprotein- ⇌ CO2 + 3-oxodecanoyl-acp + ACP in the cytosol. 3-oxo-decanoyl-[acyl-carrier protein] synthase (EC 2.3.1.179, 2.3.1.180, 2.3.1.41), encoded by sutt:SUTMEG_12710 or sutt:SUTMEG_18890 or aok:A3BBH6_12050 or sutt:SUTMEG_12690.
- (R)-3-Hydroxydecanoyl-[acyl-carrier protein] + NADP ⇌ 3-oxodecanoyl-acp + NADPH + H+ in the cytosol. (3R)-3-Hydroxydecanoyl-[acyl-carrier-protein]:NADP+ oxidoreductase (EC 1.1.1.100, 2.3.1.85, 2.3.1.86), encoded by sutt:SUTMEG_12700 or sutt:SUTMEG_18910.
- Dodecanoyl-ACP + Malonyl-acyl-carrierprotein- ⇌ CO2 + 3-oxotetradecanoyl-acp + ACP in the cytosol. Beta-Ketoacyl-Acp Synthetase (EC 2.3.1.179, 2.3.1.180, 2.3.1.41), encoded by sutt:SUTMEG_12710 or sutt:SUTMEG_18890 or aok:A3BBH6_12050 or sutt:SUTMEG_12690.
- HMA + NADP ⇌ 3-oxotetradecanoyl-acp + NADPH in the cytosol. 3-Oxo-Meristoyl-[Acyl-Carrier Protein] Reductase (EC 1.1.1.100, 2.3.1.85, 2.3.1.86), encoded by sutt:SUTMEG_12700 or sutt:SUTMEG_18910.
- H+ + Hexanoyl-ACP + Malonyl-acyl-carrierprotein- ⇌ CO2 + 3-oxooctanoyl-acp + ACP in the cytosol. 3-oxo-octanoyl-[acyl-carrier protein] synthase (EC 2.3.1.179, 2.3.1.180, 2.3.1.41), encoded by sutt:SUTMEG_12710 or sutt:SUTMEG_18890 or aok:A3BBH6_12050 or sutt:SUTMEG_12690.
- (R)-3-Hydroxyoctanoyl-[acyl-carrier protein] + NADP ⇌ 3-oxooctanoyl-acp + NADPH + H+ in the cytosol. (3R)-3-Hydroxyoctanoyl-[acyl-carrier-protein]:NADP+ oxidoreductase (EC 1.1.1.100, 2.3.1.85, 2.3.1.86), encoded by sutt:SUTMEG_12700 or sutt:SUTMEG_18910.
- Acetyl-ACP + Malonyl-acyl-carrierprotein- ⇌ CO2 + Acetoacetyl-ACP + ACP in the cytosol. Acetoacetyl-[Acyl-Carrier Protein] Synthase (EC 2.3.1.179, 2.3.1.180, 2.3.1.41), encoded by sutt:SUTMEG_12710 or sutt:SUTMEG_18890 or aok:A3BBH6_12050 or sutt:SUTMEG_12690.
- (R)-3-Hydroxybutanoyl-[acyl-carrier protein] + NADP ⇌ Acetoacetyl-ACP + NADPH in the cytosol. (3R)-3-Hydroxybutanoyl-[acyl-carrier protein]:NADP+ oxidoreductase (EC 1.1.1.100, 2.3.1.85, 2.3.1.86), encoded by sutt:SUTMEG_12700 or sutt:SUTMEG_18910.
- Decanoyl-ACP + Malonyl-acyl-carrierprotein- ⇌ CO2 + 3-oxododecanoyl-acp + ACP in the cytosol. 3-oxo-dodecanoyl-[acyl-carrier protein] synthase (EC 2.3.1.179, 2.3.1.180, 2.3.1.41), encoded by sutt:SUTMEG_12710 or sutt:SUTMEG_18890 or aok:A3BBH6_12050 or sutt:SUTMEG_12690.
- D-3-Hydroxydodecanoyl-[acp] + NADP ⇌ 3-oxododecanoyl-acp + NADPH in the cytosol. 3-Oxo-Dodecanoyl-[Acyl-Carrier Protein] Reductase (EC 1.1.1.100, 2.3.1.85, 2.3.1.86), encoded by sutt:SUTMEG_12700 or sutt:SUTMEG_18910.
- H+ + hexadecanoyl-acp + Malonyl-acyl-carrierprotein- ⇌ 3-Oxostearoyl-[acp] + CO2 + ACP in the cytosol. 3-Oxoacyl-[Acyl-Carrier-Protein] Synthase Homolog (EC 2.3.1.-, 2.3.1.179, 2.3.1.41), encoded by sutt:SUTMEG_12710 or sutt:SUTMEG_18890 or aok:A3BBH6_12050 or sutt:SUTMEG_12690.
- Palmitate + ATP + CoA → Palmitoyl-CoA + PPi + AMP + H+ in the cytosol. Acyl-Coenzyme A Ligase (EC 6.2.1.3), encoded by sutt:SUTMEG_17510 or axo:NH44784_061151 or cfus:CYFUS_007908 or bgm:CAL15_20670 or sutt:SUTMEG_01430 or sutt:SUTMEG_17500 or sutt:SUTMEG_21030 or hch:HCH_06164.
- Myristoyl-ACP + NAD ⇌ (2E)-Tetradecenoyl-[acp] + NADH + 2 H+ in the cytosol. C-acyltransferase(decarboxylating, oxoacyl- and enoyl-reducing) (EC 1.3.1.9, 2.3.1.86), encoded by sutt:SUTMEG_04850.
- NADP + Myristoyl-ACP ⇌ NADPH + 2 H+ + (2E)-Tetradecenoyl-[acp] in the cytosol. C-acyltransferase(decarboxylating, oxoacyl- and enoyl-reducing and (EC 1.3.1.10, 2.3.1.85), encoded by sutt:SUTMEG_04850.
- HMA ⇌ H2O + (2E)-Tetradecenoyl-[acp] in the cytosol. Fatty-Acid Synthase (EC 2.3.1.85, 2.3.1.86, 4.2.1.59), encoded by sutt:SUTMEG_08190.
- (R)-3-Hydroxyoctanoyl-[acyl-carrier protein] ⇌ H2O + (2E)-Octenoyl-[acp] in the cytosol. Fatty-Acid Synthase (EC 2.3.1.85, 2.3.1.86, 4.2.1.58), encoded by sutt:SUTMEG_08190.
- (2E)-Octenoyl-[acp] + NADPH + H+ ⇌ Octanoyl-ACP + NADP in the cytosol. Enoyl-[Acyl-Carrier-Protein] Reductase (Nadph) (N-C8:0) (EC 1.3.1.10, 1.3.1.39, 2.3.1.85), encoded by sutt:SUTMEG_04850.
- NAD + Octanoyl-ACP ⇌ NADH + H+ + (2E)-Octenoyl-[acp] in the cytosol. Trans Oct-2-Enoyl-[Acp] Reductase (EC 1.3.1.9, 2.3.1.86), encoded by sutt:SUTMEG_04850.
- D-3-Hydroxyhexanoyl-[acp] ⇌ H2O + (2E)-Hexenoyl-[acp] in the cytosol. Fatty-Acid Synthase (EC 2.3.1.85, 2.3.1.86, 4.2.1.58), encoded by sutt:SUTMEG_08190.
- (2E)-Hexenoyl-[acp] + NADPH + H+ ⇌ Hexanoyl-ACP + NADP in the cytosol. Enoyl-[Acyl-Carrier-Protein] Reductase (Nadph) (N-C6:0) (EC 1.3.1.10, 1.3.1.39, 2.3.1.85), encoded by sutt:SUTMEG_04850.
- NAD + Hexanoyl-ACP ⇌ NADH + H+ + (2E)-Hexenoyl-[acp] in the cytosol. Trans Hex-2-Enoyl-[Acp]-Reductase (EC 1.3.1.9, 2.3.1.86), encoded by sutt:SUTMEG_04850.
- (R)-3-Hydroxydecanoyl-[acyl-carrier protein] ⇌ H2O + H+ + (2E)-Decenoyl-[acp] in the cytosol. Fatty-Acid Synthase (EC 2.3.1.85, 2.3.1.86, 4.2.1.58), encoded by sutt:SUTMEG_08190.
- Decanoyl-ACP + NAD ⇌ (2E)-Decenoyl-[acp] + NADH + 2 H+ in the cytosol. 2enoyl-acp reductase (c10:0) (EC 1.3.1.9, 2.3.1.86), encoded by sutt:SUTMEG_04850.
- NADPH + 2 H+ + (2E)-Decenoyl-[acp] ⇌ NADP + Decanoyl-ACP in the cytosol. Enoyl-[Acyl-Carrier-Protein] Reductase (Nadph) (N-C10:0) (EC 1.3.1.10, 2.3.1.85), encoded by sutt:SUTMEG_04850.
- (R)-3-Hydroxybutanoyl-[acyl-carrier protein] ⇌ H2O + But-2-enoyl-[acyl-carrier protein] in the cytosol. Crotonoyl-[Acyl-Carrier-Protein] Hydratase (EC 4.2.1.58), encoded by sutt:SUTMEG_08190.
- Butyryl-ACP + NAD ⇌ But-2-enoyl-[acyl-carrier protein] + NADH + 2 H+ in the cytosol. 2enoyl-acp reductase (c4:0) (EC 1.3.1.9, 2.3.1.86), encoded by sutt:SUTMEG_04850.
- NADPH + 2 H+ + But-2-enoyl-[acyl-carrier protein] ⇌ NADP + Butyryl-ACP in the cytosol. Enoyl-[Acyl-Carrier-Protein] Reductase (Nadph) (N-C4:0) (EC 1.3.1.10), encoded by sutt:SUTMEG_04850.
- D-3-Hydroxydodecanoyl-[acp] ⇌ H2O + (2E)-Dodecenoyl-[acp] in the cytosol. Fatty-Acid Synthase (EC 2.3.1.85, 2.3.1.86, 4.2.1.58), encoded by sutt:SUTMEG_08190.
- NAD + Dodecanoyl-ACP ⇌ (2E)-Dodecenoyl-[acp] + NADH + 2 H+ in the cytosol. Trans Dodec-2-Enoyl-[Acp] Reductase (EC 1.3.1.9, 2.3.1.86), encoded by sutt:SUTMEG_04850.
- NADPH + 2 H+ + (2E)-Dodecenoyl-[acp] ⇌ NADP + Dodecanoyl-ACP in the cytosol. Enoyl-[Acyl-Carrier-Protein] Reductase (Nadph) (N-C12:0) (EC 1.3.1.10, 1.3.1.39, 2.3.1.85), encoded by sutt:SUTMEG_04850.
- 2 H+ + R-3-hydroxypalmitoyl-acyl-carrierprotein- ⇌ H2O + (2E)-Hexadecenoyl-[acp] in the cytosol. Fatty-Acid Synthase (EC 2.3.1.85, 2.3.1.86, 4.2.1.61), encoded by sutt:SUTMEG_08190.
- (2E)-Hexadecenoyl-[acp] + NADPH + H+ ⇌ hexadecanoyl-acp + NADP in the cytosol. Hexadecanoyl-[Acyl-Carrier Protein:Malonyl-Coa (EC 1.3.1.10, 2.3.1.85), encoded by sutt:SUTMEG_04850.
- NAD + hexadecanoyl-acp ⇌ NADH + H+ + (2E)-Hexadecenoyl-[acp] in the cytosol. 2enoyl-acp reductase (c16:0) (EC 1.3.1.9, 2.3.1.86), encoded by sutt:SUTMEG_04850.

Genes: sutt:SUTMEG_04330, sutt:SUTMEG_04320, sutt:SUTMEG_17920, sutt:SUTMEG_10940, sutt:SUTMEG_17510, axo:NH44784_061151, cfus:CYFUS_007908, bgm:CAL15_20670, sutt:SUTMEG_01430, sutt:SUTMEG_17500, sutt:SUTMEG_21030, hch:HCH_06164, sutt:SUTMEG_12700, sutt:SUTMEG_18910, sutt:SUTMEG_18920, sutt:SUTMEG_04850, afw:Anae109_0343, sutt:SUTMEG_12710, sutt:SUTMEG_18890, aok:A3BBH6_12050, sutt:SUTMEG_12690, sutt:SUTMEG_08190